A KEGG organism pathway
Organism: Trachymyrmex septentrionalis (Eukaryotes > Animals > Insects > Hymenoptera)
The steps and any description are KEGG's general ones. This genome's genes are matched to them by orthology.
Only part of this genome's gene assignments is listed here.

Interactions and regulation (reference wiring, genes placed by orthology)
Key: -> activation, -| inhibition, => induced expression, =| repressed expression, --- binding, -+- dissociation, ..> indirect effect, -/- lost interaction, ... state change.
Cbp80 --- Cbp20; Upf1
Cpsf5 --- Cpsf6
cbc --- Pcf11
the complex of Fip1 + Cpsf73 + CPSF2 + Clp --- the complex of Wdr33 + Wdr82 + Ssu72
Sym --- the complex of CstF50 + CstF64 + su(f)
msi/Hrb27C --- 108747685 [PABPC]
eRF1 --- the complex of Upf1 + Upf2 + Upf3
the complex of Upf1 + Upf2 + Upf3 --- eRF3
eRF3 --- 108747685 [PABPC]
nonC --- mts group (mts, tws, wdb, Pp2A-29B, 108745580 [PPP2R5]); 108752824 [SMG7]
nonC -> Upf1 (phosphorylation, binding/association)
108752824 [SMG7] --- Smg5; Upf1
Smg5 --- Upf1
mts group --- Smg5; Smg6
Smg6 --- Upf1

Genes
Rnmt (108754531): mRNA (guanine-N7-)-methyltransferase [K00565; EC 2.1.1.56]
eRF1 (108756628): peptide chain release factor subunit 1 [K03265]
eRF3 (108750101): peptide chain release factor subunit 3 [K03267]
Pp2A-29B (108754831): serine/threonine-protein phosphatase 2A regulatory subunit A [K03456]
tws (108747172): serine/threonine-protein phosphatase 2A regulatory subunit B [K04354]
mts (108748203): serine/threonine-protein phosphatase 2A catalytic subunit [K04382; EC 3.1.3.16]
Sym (108756013): symplekin [K06100]
nonC (108747403): serine/threonine-protein kinase SMG1 [K08873; EC 2.7.11.1]
Smg6 (108752049): protein SMG6 [K11124; EC 3.1.-.-]
Smg5 (108745786): protein SMG5 [K11125]
108745580: serine/threonine-protein phosphatase 2A 56 kDa regulatory subunit gamma isoform-like isoform X1 [K11584]
wdb (108753004): serine/threonine-protein phosphatase 2A 56 kDa regulatory subunit epsilon isoform [K11584]
Hel25E (108745635): ATP-dependent RNA helicase UAP56/SUB2 [K12812; EC 5.6.2.7]
Acn (108752014): apoptotic chromatin condensation inducer in the nucleus [K12875]
tsu (108754085): RNA-binding protein 8A [K12876]
mago (108757015): protein mago nashi [K12877]
Ref1 (108754988): THO complex subunit 4 [K12881]
Cbp80 (108755531): nuclear cap-binding protein subunit 1 [K12882]
Cbp20 (108756152): nuclear cap-binding protein subunit 2 [K12883]
108750199: ATP-dependent RNA helicase [K13025; EC 5.6.2.7]
108747444: RNA-binding protein FUS [K13098]
Pnn (108750130): pinin [K13114]
108747685: polyadenylate-binding protein 4-like [K13126]
Srrm1 (108752863): serine/arginine repetitive matrix protein 1 [K13171]
mRNA-cap (108750239): mRNA-capping enzyme [K13917; EC 2.7.7.50, 3.6.1.74]
Nxt1 (108745935): NTF2-related export protein 1/2 [K14285]
Pym (108748062): partner of Y14 and mago [K14294]
btz (108747321): protein CASC3 [K14323]
Bin1 (108751070): histone deacetylase complex subunit SAP18 [K14324]
108755712: RNA-binding protein with serine-rich domain 1 [K14325]
Upf1 (108753707): regulator of nonsense transcripts 1 [K14326; EC 5.6.2.5, 5.6.2.3]
Upf2 (108752687): regulator of nonsense transcripts 2 [K14327]
Upf3 (108747732): regulator of nonsense transcripts 3 [K14328]
hrg (108752617): poly(A) polymerase [K14376; EC 2.7.7.19]
Pabp2 (108750366): polyadenylate-binding protein 2 [K14396]
Cpsf5 (108747935): cleavage and polyadenylation specificity factor subunit 5 [K14397]
Cpsf6 (108752537): cleavage and polyadenylation specificity factor subunit 6/7 [K14398]
cbc (108747777): polyribonucleotide 5'-hydroxyl-kinase [K14399; EC 2.7.1.78]
Pcf11 (108749706): pre-mRNA cleavage complex 2 protein Pcf11 [K14400]
CPSF2 (108753144): cleavage and polyadenylation specificity factor subunit 2 [K14402]
Cpsf73 (108746243): cleavage and polyadenylation specificity factor subunit 3 [K14403; EC 3.1.27.-]
Clp (108745627): cleavage and polyadenylation specificity factor subunit 4 [K14404]
Fip1 (108752877): pre-mRNA 3'-end-processing factor FIP1 [K14405]
CstF50 (108756403): cleavage stimulation factor subunit 1 [K14406]
CstF64 (108754502): cleavage stimulation factor subunit 2 [K14407]
su(f) (108749175): cleavage stimulation factor subunit 3 [K14408]
108752824: protein SMG7 [K14409]
msi (108748320): LOW QUALITY PROTEIN: RNA-binding protein Musashi homolog 2-like [K14411]
Hrb27C (108751087): heterogeneous nuclear ribonucleoprotein 27C-like isoform X1 [K14411]
HBS1 (108746115): elongation factor 1 alpha-like protein [K14416]
Wdr82 (108750560): COMPASS component SWD2 [K14962]
Wdr33 (108756497): polyadenylation factor subunit 2 [K15542]
Ssu72 (108756411): RNA polymerase II subunit A C-terminal domain phosphatase SSU72 [K15544; EC 3.1.3.16]
Dbp80 (108755221): ATP-dependent RNA helicase DDX19/DBP5 [K18655; EC 5.6.2.7]
Gle1 (108746751): nucleoporin GLE1 [K18723]
TBPH (108750007): TAR DNA-binding protein 43 [K23600]

Name of this pathway: mRNA surveillance pathway - Trachymyrmex septentrionalis
KEGG pathway tsep03015
Class: Genetic Information Processing > Translation
